Regulon: Araip.XE5UF targets
Species: Arachis ipaensis
Database: PlantRegMap
Method: promoter scan with the factor's binding motif, no further support

Genes with the motif in their promoter (544):
Araip.664WZ, Araip.61YDV, Araip.FD5C5, Araip.FYN1T, Araip.UA5AR, Araip.IP2TA, Araip.Y2RY2, Araip.6999N, Araip.028PN, Araip.36RIF, Araip.9A5TA, Araip.JB4W9, Araip.2IN55, Araip.RH22Z, Araip.80BVX, Araip.RJ07Z, Araip.K9XBM, Araip.N37QM, Araip.MD3JQ, Araip.90UF2, Araip.7FI09, Araip.CAS5B, Araip.X2AQN, Araip.H9YL4, Araip.A50DX,
Araip.K12W7, Araip.Q6G4D, Araip.M8CNZ, Araip.8LT3N, Araip.UL3GH, Araip.E9KQ7, Araip.TP8E7, Araip.5Z7Y8, Araip.CB96R, Araip.1T6CR, Araip.LVU6W, Araip.4DS9Y, Araip.SWG9K, Araip.D5B3H, Araip.N4R7Y, Araip.15C6I, Araip.CG1I7, Araip.UBL5P, Araip.40836, Araip.GI6GZ, Araip.R36GL, Araip.PX98L, Araip.B6USA, Araip.U0GR3, Araip.5B0E3,
Araip.EQS4A, Araip.ITF7X, Araip.Z5G6Y, Araip.K58X9, Araip.HN6EP, Araip.5BW1N, Araip.5XV5W, Araip.VJP4M, Araip.RZX4D, Araip.2EL0K, Araip.ZX2QX, Araip.1Y1GX, Araip.U6VWZ, Araip.QKJ0T, Araip.E6QJ8, Araip.3YC5L, Araip.HJD15, Araip.S2EF1, Araip.253EN, Araip.PCQ8X, Araip.21GC3, Araip.Y5APX, Araip.Y9MUN, Araip.XYR3M, Araip.96LA6,
Araip.18VQM, Araip.H2VQG, Araip.A0ZLD, Araip.2TH8D, Araip.8C7YX, Araip.99MVS, Araip.PJ5UL, Araip.BCN6D, Araip.42FFR, Araip.IPX0R, Araip.U9L4N, Araip.JCX8D, Araip.64A0F, Araip.8K3LN, Araip.B2ESJ, Araip.F3AB2, Araip.R6GWA, Araip.E3728, Araip.Q3IAU, Araip.ZI03B, Araip.M6WYG, Araip.8R6NH, Araip.83DPR, Araip.M9BU1, Araip.06VFU,
Araip.MKR00, Araip.JW3M4, Araip.4GV9R, Araip.30GLH, Araip.3FG9H, Araip.71CN8, Araip.95H9I, Araip.T8R60, Araip.DW12Y, Araip.DJ3SV, Araip.RIW5V, Araip.5W8ET, Araip.77JQZ, Araip.60E4I, Araip.SQ1VV, Araip.A0J3U, Araip.N12GY, Araip.3H8P1, Araip.47ZE8, Araip.U647S, Araip.R2KK0, Araip.9IQ70, Araip.60TQ1, Araip.Z0Z1W, Araip.A85AJ,
Araip.9I6MP, Araip.23JFB, Araip.K1HLW, Araip.HF5JQ, Araip.0G2YJ, Araip.5G9AI, Araip.8HP2H, Araip.F7999, Araip.6PA6C, Araip.F58ZW, Araip.ZBR13, Araip.R0RBL, Araip.H4N9E, Araip.CK1WK, Araip.L6D2T, Araip.SW8PE, Araip.UC4VL, Araip.Z6V79, Araip.4Y2LM, Araip.6N3M4, Araip.UK3NI, Araip.T8VVL, Araip.3VQ60, Araip.UTZ6Y, Araip.FN0M9,
Araip.4LP0Y, Araip.DXB8W, Araip.LW4LX, Araip.YG3K5, Araip.UIK9P, Araip.WU4WX, Araip.R1CPL, Araip.KBI5C, Araip.1H2FT, Araip.SQ8BM, Araip.EYS96, Araip.39FPQ, Araip.47LJN, Araip.62ZBV, Araip.N7GH3, Araip.1E3FG, Araip.VS3LK, Araip.2TI5X, Araip.6BH36, Araip.DNL7I, Araip.36HY2, Araip.32WMX, Araip.Z8M53, Araip.SH80B, Araip.CMK02,
Araip.JY9EE, Araip.PW566, Araip.0CW1D, Araip.Z06U0, Araip.XT7UB, Araip.8H3LV, Araip.80W6T, Araip.A15RC, Araip.06MWF, Araip.TZ9FT, Araip.7611F, Araip.29YPW, Araip.FFK4T, Araip.XR1MP, Araip.TK84U, Araip.TZM0X, Araip.I7XUT, Araip.VZW7E, Araip.9H0PH, Araip.YPX45, Araip.28PC1, Araip.87XSS, Araip.X5YTK, Araip.I9EXH, Araip.V3SRF,
Araip.45F3X, Araip.2SE7J, Araip.GLN5F, Araip.YCW58, Araip.NH0MF, Araip.4V4SU, Araip.TJ48Q, Araip.KRV6R, Araip.1NA51, Araip.W8ITJ, Araip.KQ45Q, Araip.81KCP, Araip.H1RCV, Araip.16DT6, Araip.B8ACP, Araip.G4TIU, Araip.94J2H, Araip.Q9YUE, Araip.A9HUB, Araip.VIE9M, Araip.UV71X, Araip.K84PV, Araip.7909R, Araip.QB2MH, Araip.K8VA4,
Araip.QV64G, Araip.PK96U, Araip.AT4MV, Araip.L7E6C, Araip.0LA9D, Araip.24VS3, Araip.Q36GV, Araip.2TV8T, Araip.87I3V, Araip.KLW2M, Araip.84RUZ, Araip.Y5VT5, Araip.S3XFX, Araip.18PQK, Araip.TC9TY, Araip.57FJK, Araip.KWS0H, Araip.2J7JQ, Araip.U1VAJ, Araip.24PCJ, Araip.S8JEE, Araip.9DU57, Araip.17PIN, Araip.05IYL, Araip.LEG4Y,
Araip.95NWN, Araip.U10U7, Araip.C3PGN, Araip.5L4NR, Araip.T9DPL, Araip.3QA6C, Araip.HF7IH, Araip.73LTV, Araip.4H1ZU, Araip.UT0C7, Araip.KMY1I, Araip.Q6R65, Araip.ZP3NK, Araip.Y6GWP, Araip.PU762, Araip.CJE4M, Araip.LJA0K, Araip.MBG2U, Araip.18EPK, Araip.7D99U, Araip.0DI0L, Araip.Q8TEG, Araip.GT6PV, Araip.3P183, Araip.02D91,
Araip.U7R26, Araip.AL4G5, Araip.X5N6Z, Araip.V6GJM, Araip.BXR4A, Araip.AH1WN, Araip.52BJT, Araip.3F77H, Araip.DT0PI, Araip.7DL1X, Araip.RWW1V, Araip.XKG1J, Araip.KET4P, Araip.6FE68, Araip.A9V22, Araip.C8G3X, Araip.PF1C2, Araip.TH1R0, Araip.YL26H, Araip.QZY7W, Araip.0RA9U, Araip.JLT22, Araip.69YPH, Araip.7JR5V, Araip.Q1R7V,
Araip.8J8RH, Araip.2Y1J3, Araip.JQ179, Araip.Z1R94, Araip.8Y1FC, Araip.MY0HQ, Araip.B0X6L, Araip.Z370E, Araip.UVC2F, Araip.309FF, Araip.M173A, Araip.3F2JW, Araip.68XIP, Araip.FQ8EI, Araip.CRZ51, Araip.S8ZYE, Araip.MJ7YV, Araip.AXS1W, Araip.75B5J, Araip.G1YTA, Araip.H38RH, Araip.NU6A6, Araip.JZ9RN, Araip.TE8Q1, Araip.Z7RZZ,
Araip.A8SLN, Araip.EQ1E7, Araip.DF1A3, Araip.7K4V2, Araip.V4JL2, Araip.H78X2, Araip.P36ID, Araip.9313I, Araip.7C64M, Araip.YAU7R, Araip.92AJE, Araip.7D21N, Araip.KKI42, Araip.5WR3M, Araip.5Q0QX, Araip.9F52R, Araip.DC7FR, Araip.6MM5F, Araip.8B5HD, Araip.12BUQ, Araip.721GK, Araip.MF1I8, Araip.FK11I, Araip.A2NMU, Araip.HYF2W,
Araip.6Q7EM, Araip.P307S, Araip.FZ5NH, Araip.R3DAE, Araip.TPC1P, Araip.7C20W, Araip.IH9DT, Araip.I4IS9, Araip.EI20A, Araip.Z5UFX, Araip.EYI9E, Araip.6PN0N, Araip.3FA1A, Araip.LL96K, Araip.T2M3M, Araip.VC3KW, Araip.QSG8U, Araip.H3TVG, Araip.BHV1A, Araip.V37LB, Araip.NI51L, Araip.Q32IE, Araip.H3ZWN, Araip.BT6JK, Araip.N4CW3,
Araip.XAB60, Araip.U78ME, Araip.66LH8, Araip.6QJ24, Araip.WBD2S, Araip.2B5R4, Araip.AF6YY, Araip.9N505, Araip.GJE9Q, Araip.255R1, Araip.91FU3, Araip.9XJ66, Araip.8MC16, Araip.YME1C, Araip.E7TT5, Araip.A17F6, Araip.5NT0Y, Araip.0IS4B, Araip.Q5V4M, Araip.CKT31, Araip.TVA39, Araip.8R09G, Araip.C51U8, Araip.HZ3EZ, Araip.PQ6W2,
Araip.SFD3C, Araip.I2QM4, Araip.T4DB2, Araip.83XH1, Araip.PSL8C, Araip.VCD7L, Araip.6B24B, Araip.UA25L, Araip.WTK6N, Araip.D61N3, Araip.L9EA0, Araip.44VYU, Araip.CJ6VB, Araip.GT6IX, Araip.8X2JQ, Araip.3J2SA, Araip.TBJ09, Araip.95777, Araip.36FFT, Araip.G8F2H, Araip.XP1UM, Araip.2EF8E, Araip.0WQ3I, Araip.BSY0E, Araip.XR2X9,
Araip.EQ8I1, Araip.GB62P, Araip.M9ZRH, Araip.Q2KHW, Araip.GS2DK, Araip.J5JWC, Araip.71NEU, Araip.Z00HM, Araip.I5NUF, Araip.VT49U, Araip.UMR2E, Araip.G8YP2, Araip.WNU1M, Araip.98SU9, Araip.VC8PH, Araip.W3B1Z, Araip.M8N4Z, Araip.VF6UI, Araip.14LC2, Araip.YJN4T, Araip.C2Z2B, Araip.GZ37K, Araip.Y5Y6Y, Araip.ML4Q2, Araip.V8WFA,
Araip.SE9DS, Araip.YC2IS, Araip.14K2C, Araip.2H9N2, Araip.ZA2YT, Araip.U2DG7, Araip.YGW6A, Araip.Z2Q5C, Araip.1RD38, Araip.CQY6V, Araip.HC8CQ, Araip.V3ZIE, Araip.6905E, Araip.TK177, Araip.BI64Q, Araip.RTJ8L, Araip.TG23L, Araip.E4J0W, Araip.J4GGV, Araip.SM08A, Araip.XAM8N, Araip.RB0FW, Araip.S95J4, Araip.KU50L, Araip.Y3AUB,
Araip.X0CYU, Araip.MA9QM, Araip.SQW86, Araip.R7FV0, Araip.GYV1E, Araip.PT4G7, Araip.6H6ZT, Araip.Y7QVC, Araip.IQB8N, Araip.Y9XZZ, Araip.YC5SB, Araip.A6G1N, Araip.36VF9, Araip.GI6B7, Araip.78TCQ, Araip.5R0B1, Araip.RDB35, Araip.9K47M, Araip.Z1BJN, Araip.F2KIZ, Araip.8PX5J, Araip.L8UGT, Araip.HWB2G, Araip.S31YT, Araip.VC1PN,
Araip.FY40B, Araip.EPT93, Araip.X6SCF, Araip.DX29W, Araip.Z1BSJ, Araip.JG6CB, Araip.86CKP, Araip.T0FTU, Araip.ZKK01, Araip.P6F12, Araip.0H2X8, Araip.116I8, Araip.RV1BG, Araip.YR10J, Araip.2X722, Araip.EU837, Araip.MGE8C, Araip.TCS1E, Araip.5028T, Araip.7C3BB, Araip.Q8K1J, Araip.M6SSE, Araip.HG5A7, Araip.RH70W, Araip.ABI9A,
Araip.EIX9G, Araip.E31CJ, Araip.RJ7P6, Araip.WH3YP, Araip.0T7ES, Araip.J0KBV, Araip.G638T, Araip.BC99A, Araip.V32G4, Araip.T0SF0, Araip.F0M8P, Araip.CL2J8, Araip.63Z6H, Araip.G982V, Araip.G3A69, Araip.CH8F6, Araip.FN82I, Araip.L5P6U, Araip.YS6YV
